Organism: Carpinus fangiana
Source: MapMan bin assignment (PLAZA 5.0)

Protein factor (1):
Cfa015770

Protein factor (2):
Cfa003860, Cfa007878

MapMan bin: RNA processing > pre-mRNA splicing > U12-type-intron-specific minor spliceosome > U11 small nuclear ribonucleoprotein particle (snRNP)
Identifier: 16.2.4.1
Parent bin: RNA processing > pre-mRNA splicing > U12-type-intron-specific minor spliceosome
Child terms with annotated genes: RNA processing > pre-mRNA splicing > U12-type-intron-specific minor spliceosome > U11 small nuclear ribonucleoprotein particle (snRNP) > protein factor (U11-35K) (1); RNA processing > pre-mRNA splicing > U12-type-intron-specific minor spliceosome > U11 small nuclear ribonucleoprotein particle (snRNP) > protein factor (U11-59K) (2)
